Methylglyoxal degradation in Ferrimonas sediminum

Class: Secondary metabolite metabolism. Proteins placed by automatic annotation (unreviewed entries).

Sub-pathway: (R)-lactate from methylglyoxal
Step 1 of 2: lactoylglutathione lyase (EC 4.4.1.5). Genes: SAMN04488540_10631 (A0A1G8RZT0), SAMN04488540_108126 (A0A1G8U0D3)
  (R)-S-lactoylglutathione = methylglyoxal + glutathione [RHEA:19069]
Step 2 of 2: hydroxyacylglutathione hydrolase (EC 3.1.2.6). Genes: gloB (SAMN04488540_11443, A0A1G8WZ22)
  an S-(2-hydroxyacyl)glutathione + H2O = a 2-hydroxy carboxylate + glutathione + H(+) [RHEA:21864]
